MapMan bin: Protein homeostasis > ubiquitin-proteasome system > membrane-associated protein degradation > ER-associated protein degradation (ERAD) > substrate processing > E4 multiubiquitination enzyme (UFD2)
Species: Setaria italica
Database: MapMan bin assignment (PLAZA 5.0)
Identifier: 19.2.4.2.3.1
Parent bin: Protein homeostasis > ubiquitin-proteasome system > membrane-associated protein degradation > ER-associated protein degradation (ERAD) > substrate processing

Genes assigned to this bin (1):
- Seita.9G360200
